A KEGG organism pathway
Organism: Citrobacter tructae (Prokaryotes > Bacteria > Enterobacteria > Citrobacter)
Projected from a reference pathway through KEGG orthologs, so not all of it need apply to this organism.
Only part of this genome's gene assignments is listed here.

[Reaction sequence 1]
1. D-Erythrose 4-phosphate <=> 4-Phospho-D-erythronate. D-Erythrose 4-phosphate + NAD+ + H2O <=> 4-Phospho-D-erythronate + NADH + H+ (R01825, EC 1.2.1.72). Catalysed by D-erythrose 4-phosphate dehydrogenase: E4Z61_20935.
2. 4-Phospho-D-erythronate <=> 2-Oxo-3-hydroxy-4-phosphobutanoate. 4-Phospho-D-erythronate + NAD+ <=> 2-Oxo-3-hydroxy-4-phosphobutanoate + NADH + H+ (R04210, EC 1.1.1.290). Catalysed by erythronate-4-phosphate dehydrogenase: pdxB (E4Z61_00790).
3. 2-Oxo-3-hydroxy-4-phosphobutanoate <=> O-Phospho-4-hydroxy-L-threonine. O-Phospho-4-hydroxy-L-threonine + 2-Oxoglutarate <=> 2-Oxo-3-hydroxy-4-phosphobutanoate + L-Glutamate (R05085, EC 2.6.1.52). Catalysed by phosphoserine aminotransferase: serC (E4Z61_09240).
4. O-Phospho-4-hydroxy-L-threonine => 2-Amino-3-oxo-4-phosphonooxybutyrate. O-Phospho-4-hydroxy-L-threonine + NAD+ <=> 2-Amino-3-oxo-4-phosphonooxybutyrate + NADH + H+ (R05681, EC 1.1.1.262). Catalysed by 4-hydroxythreonine-4-phosphate dehydrogenase: pdxA (E4Z61_13315).
5. 2-Amino-3-oxo-4-phosphonooxybutyrate => 3-Amino-2-oxopropyl phosphate. 2-Amino-3-oxo-4-phosphonooxybutyrate <=> 3-Amino-2-oxopropyl phosphate + CO2 (R07406, EC 1.1.1.262). Catalysed by 4-hydroxythreonine-4-phosphate dehydrogenase: pdxA.
6. 3-Amino-2-oxopropyl phosphate => Pyridoxine phosphate. 3-Amino-2-oxopropyl phosphate + 1-Deoxy-D-xylulose 5-phosphate <=> Pyridoxine phosphate + Orthophosphate + 2 H2O (R05838, EC 2.6.99.2). Catalysed by pyridoxine 5-phosphate synthase: pdxJ (E4Z61_22995).
7. Pyridoxine phosphate => Pyridoxal phosphate. Pyridoxine phosphate + Oxygen <=> Hydrogen peroxide + Pyridoxal phosphate (R00278, EC 1.4.3.5). Catalysed by pyridoxamine 5'-phosphate oxidase: pdxH (E4Z61_04515).

[Further reactions]
O-Phospho-4-hydroxy-L-threonine => 4-Hydroxy-L-threonine. O-Phospho-4-hydroxy-L-threonine + H2O <=> 4-Hydroxy-L-threonine + Orthophosphate (R05086, EC 4.2.3.1). Catalysed by threonine synthase: thrC (E4Z61_13535).
Pyridoxal => Pyridoxal phosphate. ATP + Pyridoxal <=> ADP + Pyridoxal phosphate (R00174, EC 2.7.1.35). Catalysed by pyridoxine kinase: pdxY (E4Z61_04525), pdxK (E4Z61_23640).
Pyridoxine <=> Pyridoxal. Pyridoxine + Oxygen <=> Pyridoxal + Hydrogen peroxide (R01711, EC 1.4.3.5). Catalysed by pyridoxamine 5'-phosphate oxidase: pdxH.
Pyridoxine => Pyridoxine phosphate. ATP + Pyridoxine <=> ADP + Pyridoxine phosphate (R01909, EC 2.7.1.35). Catalysed by pyridoxine kinase: pdxY, pdxK.
Pyridoxamine phosphate => Pyridoxal phosphate. Pyridoxamine phosphate + H2O + Oxygen <=> Pyridoxal phosphate + Ammonia + Hydrogen peroxide (R00277, EC 1.4.3.5). Catalysed by pyridoxamine 5'-phosphate oxidase: pdxH.
Pyridoxamine <=> Pyridoxal. Pyridoxamine + H2O + Oxygen <=> Pyridoxal + Ammonia + Hydrogen peroxide (R01710, EC 1.4.3.5). Catalysed by pyridoxamine 5'-phosphate oxidase: pdxH.
Pyridoxamine => Pyridoxamine phosphate. ATP + Pyridoxamine <=> ADP + Pyridoxamine phosphate (R02493, EC 2.7.1.35). Catalysed by pyridoxine kinase: pdxY, pdxK.

Name of this pathway: Vitamin B6 metabolism - Citrobacter tructae
KEGG pathway citz00750
Class: Metabolism > Metabolism of cofactors and vitamins

[Modules complete in this genome]
Pyridoxal phosphate biosynthesis, erythrose-4P => pyridoxal-P (M00124)
